Organism: Miscanthus sinensis
Source: MsinensisCyc enzyme list, placed on PMN pathways by enzyme name (computationally predicted pathway/genome database)

Steps:
1. 2 geranylgeranyl diphosphate => prephytoene diphosphate + diphosphate (EC 2.5.1.32)
   no enzyme is linked to this step in the database
2. prephytoene diphosphate => 15-cis-phytoene + diphosphate (EC 2.5.1.32)
   no enzyme is linked to this step in the database
3. 15-cis-phytoene + a plastoquinone => 15,9'-di-cis-phytofluene + a plastoquinol
   enzyme: 15-cis phytoene desaturase, encoded by Misin11G228100, Misin02G453200, Misin12G175100, Misin12G241800, Misin01G458800, Misin04G365400, Misin03G346900, MisinT347700
   enzyme: 15-cis-phytoene desaturase, encoded by Misin12G173000
4. 15,9'-di-cis-phytofluene + a plastoquinone => 9,15,9'-tri-cis-ζ-carotene + a plastoquinol
   enzyme: 15-cis phytoene desaturase, encoded by Misin11G228100, Misin02G453200, Misin12G175100, Misin12G241800, Misin01G458800, Misin04G365400, Misin03G346900, MisinT347700
   enzyme: 15-cis-phytoene desaturase, encoded by Misin12G173000
5. 9,15,9'-tri-cis-ζ-carotene <=> 9,9'-di-cis-ζ-carotene (EC 5.2.1.12; spontaneous)
   enzyme: zeta-carotene isomerase, encoded by Misin15G108900, Misin14G088400
6. 9,9'-di-cis-ζ-carotene + an electron-transfer quinone => 7,9,9'-cis-neurosporene + an electron-transfer quinol
   no enzyme is linked to this step in the database
7. 7,9,9'-cis-neurosporene + an electron-transfer quinone => prolycopene + an electron-transfer quinol
   no enzyme is linked to this step in the database
8. prolycopene => all-trans-lycopene (EC 5.2.1.13)
   enzyme: prolycopene isomerase, encoded by MisinT540500, MisinT581600, Misin10G135600, Misin09G160100, Misin16G011500

Genes (16): Misin11G228100, Misin12G173000, Misin02G453200, Misin12G175100, Misin12G241800, Misin01G458800, Misin04G365400, Misin03G346900, MisinT347700, Misin15G108900, Misin14G088400, MisinT540500, MisinT581600, Misin10G135600, Misin09G160100, Misin16G011500

Pathway name: trans-lycopene biosynthesis II (oxygenic phototrophs and green sulfur bacteria)

Identifier: PWY-6475
Pathway class: Lycopene Biosynthesis
Part of: superpathway of carotenoid biosynthesis in plants
Linked pathways: geranylgeranyl diphosphate -> geranylgeranyl diphosphate biosynthesis
Evidence in the reference record: computational

Summary (from the reference record of this pathway):
General Background all-trans-lycopene is a bright red carotenoid pigment and phytochemical found in many photosynthetic organisms. Its name is derived from the name of the tomato plant, Solanum lycopersicum, in which it is found in large amounts. all-trans-lycopene is an important intermediate in the biosynthesis of many carotenoids, which are responsible for pigmentation, photosynthesis, and photo-protection in plants, algae, and other photosynthetic organisms. About This Pathway The first committed step of carotenoid biosynthesis is that of the formation of 15-cis-phytoene from all-trans-geranyl-geranyl diphosphate. This conversion is in fact a two-step reaction catalyzed by the enzyme phytoene synthase. Bacteria and plants differ in their conversion of 15-cis-phytoene to all-trans-lycopene. This pathway describes the pathway found in plant and cyanobacteria, while the bacterial pathway is described in trans-lycopene biosynthesis I (bacteria). The first committed step of carotenoid biosynthesis is that of the formation of 15-cis-phytoene from all-trans-geranyl-geranyl diphosphate. This conversion is in fact a two-step reaction catalyzed by the enzyme phytoene synthase. In plants 15-cis-phytoene then undergoes a series of four desaturation reactions leading to the formation of all-trans-lycopene via 9,15,9'-tri-cis-ζ-carotene, 9,9'-di-cis-ζ-carotene and prolycopene. To catalyze this transofrmation, plants and cyanobacteria require two phylogenetically related desaturases and two isomerases, encoded by PDS, Z-ISO, ZDS and CRTISO. The first desaturase, phytoene desaturase (PDS), removes two hydrogens and introduces trans double bonds at 11 and 11', along with a cis bond at the 9 and 9' double bond positions, producing 9,15,9'-tri-cis-ζ-carotene which is isomerized at the 15-cis double bond to 9,9'-di-cis-ζ-carotene by ζ-carotene isomerase (Z-ISO). The downstream steps in the pathway are still under investigation. In one proposed route for all-trans-lycopene formation, the second desaturase, ζ-carotene desaturase (ZDS), removes two hydrogens and introduces cis double bonds at the 7 and 7' positions, leading to formation of conjugated cis double bonds at 7,9 and 7', 9'. Finally, the second isomerase, carotene isomerase (CRTISO), isomerizes the cis double bonds at 7,9 and 7', 9', producing all-trans-lycopene [PMID 18948076, 20335404]. The accumulation of prolycopene in tangerine tomato mutants [PMID 15557094], as well as the biochemical activities tested for CRTISO and ZDS support the existence of this branch of the pathway [PMID 18948076, 15557094]. However, in vitro enzymatic assays reveal that carotene isomerase (CRTISO) can also act directly on 7,9,9'-cis-neurosporene indicating that an isomerization of this intermediate might precede the second desaturation. If this is the case, then the following reaction from 9'-cis-neurosporene to 7',9'-cis-lycopene would be expected to be catalyzed by a ZDS enzyme. The final proposed step in this pathway has not been experimentally verified but researchers hypothesize that CRTISO would catalyze this alternate reaction that leads to the production of all-trans-lycopene [PMID 15557094]. Additional assays revealed that plants use oxidized plastoquinones as electron acceptors in the desaturation sequence. Further research will be required to determine whether different plant species use one or more of these alternative routes for producing all-trans-lycopene in vivo.
